# Cobalamin transport and metabolism - Larimichthys crocea (large yellow croaker)
KEGG pathway lco04980
Organism: Larimichthys crocea (large yellow croaker) (Eukaryotes > Animals > Fishes > other Teleostei)
Genes are placed on KEGG's reference pathway by orthology. The organism may not use every step.
Class: Organismal Systems > Digestive system

Interactions and regulation (reference wiring, genes placed by orthology):
* Key: -> activation, -| inhibition, => induced expression, =| repressed expression, --- binding, -+- dissociation, ..> indirect effect, -/- lost interaction, ... state change.
* znf143b --- hcfc1b/hcfc1a
* znf143b is linked to thap11 (relation type not given)
* hcfc1b/hcfc1a => mmachc
* mmab -> Cob(II)alamin (binding/association)
* Cobamide coenzyme -> mmut
* Cobamide coenzyme --- mmaa
* mmaa --- mmut
* tcn2 --- Cyanocobalamin/Methylcobalamin/Cobamide coenzyme
* tcn2 -+- Cyanocobalamin/Methylcobalamin/Cobamide coenzyme
* Hydroxocobalamin/Cyanocobalamin/Methylcobalamin -> mmachc (binding/association)
* Cob(II)alamin --- mmadhca/mmadhcb
* Cob(II)alamin -> mmadhca/mmadhcb (binding/association)
* mmadhca/mmadhcb ... Cob(II)alamin
* [Methionine synthase]-cob(II)alamin -> mtrr (binding/association)

Genes:
* mtr (104924322): methionine synthase [K00548; EC 2.1.1.13]
* mtrr (104921714): methionine synthase reductase isoform X1 [K00597; EC 1.16.1.8]
* mmab (104921254): corrinoid adenosyltransferase [K00798; EC 2.5.1.17]
* mmut (104930000): methylmalonyl-CoA mutase, mitochondrial [K01847; EC 5.4.99.2]
* abcd4 (104930542): ATP-binding cassette sub-family D member 4 isoform X1 [K05678; EC 7.6.2.8]
* mmaa (104917903): GTPase [K07588; EC 3.6.5.-]
* prdx2 (104921941): peroxiredoxin-1 [K13279; EC 1.11.1.24]
* prdx1 (104935071): peroxiredoxin-1 [K13279; EC 1.11.1.24]
* lmbrd1 (104939974): probable lysosomal cobalamin transporter [K14617]
* mmachc (104926001): methylmalonic aciduria and homocystinuria type C protein [K14618; EC 1.16.1.6, 2.5.1.151]
* tcn2 (104920318): transcobalamin-2 [K14619]
* hcfc1b (104935477): host cell factor 1 isoform X1 [K14966]
* hcfc1a (104939450): host cell factor 1 [K14966]
* znf143b (104925110): zinc finger protein 143 [K20828]
* thap11 (104927230): THAP domain-containing protein 11 [K23211]
* mmadhca (104925333): cobalamin trafficking protein CblD [K26006]
* mmadhcb (104938239): cobalamin trafficking protein CblD [K26006]
